# Sulfur relay system - Proteus mirabilis BB2000
KEGG pathway pmib04122
Organism: Proteus mirabilis BB2000 (Prokaryotes > Bacteria > Enterobacteria > Proteus)
Projected from a reference pathway through KEGG orthologs, so not all of it need apply to this organism.
Class: Genetic Information Processing > Folding, sorting and degradation

Ubiquitin and ubiquitin-like proteins (Ubls) are signalling messengers that control many cellular functions, such as cell proliferation, apoptosis, and DNA repair. It is suggested that Ub-protein modification evolved from prokaryotic sulfurtransfer systems. Molybdenum cofactor (Moco) and thiamin are sulfur-containing cofactors whose biosynthesis includes a key sulfur transfer step that uses unique sulfur carrier proteins, MoaD and ThiS. Ubiquitin, MoaD, and ThiS are all structurally related proteins whose C-termini are activated through adenylation by homologous E1-like enzymes. s2T biosynthesis may share similar chemistry with Moco and thiamin synthesis. In Saccharomyces cerevisiae, Urm1 and Uba4 function as part of a ubl protein conjugation system, though they have sequence homology to bacterial sulfur-transfer enzymes and the ability to function in sulfur transfer.

## Interactions and regulation (reference wiring, genes placed by orthology)
* iscS activates sseA.
* iscS activates sirA.
* sirA activates BB2000_2808 [tusD].
* BB2000_2808 [tusD] activates BB2000_2807 [tusC] and BB2000_0861 [tusE].
* BB2000_0861 [tusE] activates mnmA by binding.
* moaD binds moeB.
* moaD activates moaE.
* iscS activates moeB.
* BB2000_2806 [tusB] activates BB2000_2807 [tusC].
* iscS activates thiI.
* thiI binds thiF.
* thiS activates thiF.

## Genes
* iscS (BB2000_1976): cysteine desulfurase [K04487; EC 2.8.1.7]
* sseA (BB2000_0700): 3-mercaptopyruvate sulfurtransferase [K01011; EC 2.8.1.1, 2.8.1.2]
* sirA (BB2000_0039): sulfurtransferase (tRNA 2-thiouridine synthesizing protein A) [K04085; EC 2.8.1.-]
* BB2000_2806: intracellular sulfur oxidation protein [K07237]
* BB2000_2807: intracellular sulfur oxidation protein [K07236]
* BB2000_2808: intracellular sulfur oxidation protein [K07235; EC 2.8.1.-]
* BB2000_0861: sulfite reductase [K11179; EC 2.8.1.-]
* mnmA (BB2000_1009): tRNA-specific 2-thiouridylase MnmA [K00566; EC 2.8.1.13]
* moaE (BB2000_0689): molybdopterin synthase large subunit [K03635; EC 2.8.1.12]
* moaA (BB2000_0686): molybdenum cofactor biosynthesis protein A [K03639; EC 4.1.99.22]
* moaD (BB2000_0688): molybdopterin synthase small subunit [K03636]
* moeB (BB2000_0708): molybdopterin biosynthesis protein MoeB [K21029; EC 2.7.7.80]
* moaC (BB2000_0687): molybdenum cofactor biosynthesis protein C [K03637; EC 4.6.1.17]
* mogA (BB2000_0173): molybdenum cofactor biosynthesis protein [K03831; EC 2.7.7.75]
* thiI (BB2000_0256): thiamine biosynthesis protein ThiI [K03151; EC 2.8.1.4]
* thiS (BB2000_2791): thiamine biosynthesis protein [K03154]
* thiF (BB2000_2790): thiamine biosynthesis adenylyltransferase [K03148; EC 2.7.7.73]
